Set: KEGG_SIGNAL_PEPTIDASE_I
Species: Populus trichocarpa
Database: PlantGSEA
Description: signal peptidase I

Genes (4):
- Potri.006G160000
- Potri.006G157900
- Potri.014G036400
- Potri.018G081800
